Inositol phosphate metabolism - Caenorhabditis elegans (nematode)
KEGG pathway cel00562
Organism: Caenorhabditis elegans (nematode) (Eukaryotes > Animals > other Ecdysozoa > Nematodes)
Projected from a reference pathway through KEGG orthologs, so not all of it need apply to this organism.
Class: Metabolism > Carbohydrate metabolism

[Inositol phosphate metabolism, PI=> PIP2 => Ins(1,4,5)P3 => Ins(1,3,4,5)P4 (module M00130, complete in this genome)]
(1) 1-Phosphatidyl-D-myo-inositol => 1-Phosphatidyl-1D-myo-inositol 4-phosphate. ATP + 1-Phosphatidyl-D-myo-inositol <=> ADP + 1-Phosphatidyl-1D-myo-inositol 4-phosphate (R03361, EC 2.7.1.67). Catalysed by phosphatidylinositol 4-kinase A: Y75B8A.24 (CELE_Y75B8A.24); phosphatidylinositol 4-kinase type 2: C56A3.8 (CELE_C56A3.8), ZC8.6 (CELE_ZC8.6); phosphatidylinositol 4-kinase B: pifk-1 (CELE_F35H12.4).
(2) 1-Phosphatidyl-1D-myo-inositol 4-phosphate => 1-Phosphatidyl-D-myo-inositol 4,5-bisphosphate. ATP + 1-Phosphatidyl-1D-myo-inositol 4-phosphate <=> ADP + 1-Phosphatidyl-D-myo-inositol 4,5-bisphosphate (R03469, EC 2.7.1.68). Catalysed by 1-phosphatidylinositol-4-phosphate 5-kinase: ppk-1 (CELE_F55A12.3), ppk-3 (CELE_VF11C1L.1).
(3) 1-Phosphatidyl-D-myo-inositol 4,5-bisphosphate => D-myo-Inositol 1,4,5-trisphosphate. 1-Phosphatidyl-D-myo-inositol 4,5-bisphosphate + H2O <=> D-myo-Inositol 1,4,5-trisphosphate + 1,2-Diacyl-sn-glycerol (R03435, EC 3.1.4.11). Catalysed by phosphatidylinositol phospholipase C, gamma-1: plc-3 (CELE_T01E8.3); phosphatidylinositol phospholipase C, delta: plc-4 (CELE_R05G6.8); phosphatidylinositol phospholipase C, beta: egl-8 (CELE_B0348.4); phosphatidylinositol phospholipase C, epsilon: plc-1 (CELE_F31B12.1).
(4) D-myo-Inositol 1,4,5-trisphosphate => 1D-myo-Inositol 1,3,4,5-tetrakisphosphate. ATP + D-myo-Inositol 1,4,5-trisphosphate <=> ADP + 1D-myo-Inositol 1,3,4,5-tetrakisphosphate (R03433, EC 2.7.1.127). Catalysed by 1D-myo-inositol-triphosphate 3-kinase: lfe-2 (CELE_C46H11.4).

[Inositol phosphate metabolism, Ins(1,3,4,5)P4 => Ins(1,3,4)P3 => myo-inositol (module M00131, partly present)]
(1) 1D-myo-Inositol 1,3,4,5-tetrakisphosphate => 1D-myo-Inositol 1,3,4-trisphosphate. 1D-myo-Inositol 1,3,4,5-tetrakisphosphate + H2O <=> 1D-myo-Inositol 1,3,4-trisphosphate + Orthophosphate (R03430, EC 3.1.3.56). Catalysed by inositol polyphosphate 5-phosphatase INPP5A: ipp-5 (CELE_C09B8.1).
(2) 1D-myo-Inositol 1,3,4-trisphosphate => D-myo-Inositol 3,4-bisphosphate. Reaction R03427. No gene is listed for this step.
(3) D-myo-Inositol 3,4-bisphosphate => 1D-myo-Inositol 3-phosphate. Reaction R04372. No gene is listed for this step.
(4) 1D-myo-Inositol 3-phosphate => myo-Inositol. 1D-myo-Inositol 3-phosphate + H2O <=> myo-Inositol + Orthophosphate (R01187, EC 3.1.3.25). Catalysed by myo-inositol-1(or 4)-monophosphatase: ttx-7 (CELE_F13G3.5).

[Further reactions]
1D-myo-Inositol 1,3,4,6-tetrakisphosphate => 1D-myo-Inositol 1,3,4,5,6-pentakisphosphate. ATP + 1D-myo-Inositol 1,3,4,6-tetrakisphosphate <=> ADP + 1D-myo-Inositol 1,3,4,5,6-pentakisphosphate (R03478, EC 2.7.1.140). Catalysed by inositol-polyphosphate multikinase: ipmk-1 (CELE_ZK795.1).
1-Phosphatidyl-D-myo-inositol => Inositol 1-phosphate. 1-Phosphatidyl-D-myo-inositol + H2O <=> Inositol 1-phosphate + 1,2-Diacyl-sn-glycerol (R03332, EC 3.1.4.11). Catalysed by phosphatidylinositol phospholipase C, gamma-1: plc-3; phosphatidylinositol phospholipase C, delta: plc-4; phosphatidylinositol phospholipase C, beta: egl-8; phosphatidylinositol phospholipase C, epsilon: plc-1.
Inositol 1-phosphate => myo-Inositol. Inositol 1-phosphate + H2O <=> myo-Inositol + Orthophosphate (R01185, EC 3.1.3.25). Catalysed by myo-inositol-1(or 4)-monophosphatase: ttx-7.
3-Oxopropanoate => Acetyl-CoA. 3-Oxopropanoate + CoA + NAD+ <=> Acetyl-CoA + CO2 + NADH + H+ (R00705, EC 1.2.1.18, 1.2.1.27). Catalysed by malonate-semialdehyde dehydrogenase (acetylating) / methylmalonate-semialdehyde dehydrogenase: alh-8 (CELE_F13D12.4).
3-Oxopropanoate => Acetyl-CoA. 3-Oxopropanoate + CoA + NADP+ <=> Acetyl-CoA + CO2 + NADPH + H+ (R00706, EC 1.2.1.18). Catalysed by malonate-semialdehyde dehydrogenase (acetylating) / methylmalonate-semialdehyde dehydrogenase: alh-8.
Glycerone phosphate => D-Glyceraldehyde 3-phosphate. D-Glyceraldehyde 3-phosphate <=> Glycerone phosphate (R01015, EC 5.3.1.1). Catalysed by triosephosphate isomerase (TIM): tpi-1 (CELE_Y17G7B.7).
myo-Inositol => D-Glucuronate. myo-Inositol + Oxygen <=> D-Glucuronate + H2O (R01184, EC 1.13.99.1). Catalysed by inositol oxygenase: C54E4.5 (CELE_C54E4.5).
myo-Inositol => 1-Phosphatidyl-D-myo-inositol. CDP-diacylglycerol + myo-Inositol <=> CMP + 1-Phosphatidyl-D-myo-inositol (R01802, EC 2.7.8.11). Catalysed by CDP-diacylglycerol--inositol 3-phosphatidyltransferase: pisy-1 (CELE_Y46G5A.5).
1-Phosphatidyl-D-myo-inositol => 1-Phosphatidyl-1D-myo-inositol 3-phosphate. ATP + 1-Phosphatidyl-D-myo-inositol <=> ADP + 1-Phosphatidyl-1D-myo-inositol 3-phosphate (R03362, EC 2.7.1.137, 2.7.1.154). Catalysed by phosphatidylinositol 3-kinase: vps-34 (CELE_B0025.1); phosphatidylinositol-4-phosphate 3-kinase: piki-1 (CELE_F39B1.1).
1-Phosphatidyl-1D-myo-inositol 3-phosphate => 1-Phosphatidyl-D-myo-inositol. 1-Phosphatidyl-1D-myo-inositol 3-phosphate + H2O <=> 1-Phosphatidyl-D-myo-inositol + Orthophosphate (R03363, EC 3.1.3.67). Catalysed by phosphatidylinositol-3,4,5-trisphosphate 3-phosphatase and dual-specificity protein phosphatase PTEN: daf-18 (CELE_T07A9.6).
Phosphatidylinositol-3,4,5-trisphosphate => 1-Phosphatidyl-D-myo-inositol 4,5-bisphosphate. Phosphatidylinositol-3,4,5-trisphosphate + H2O <=> 1-Phosphatidyl-D-myo-inositol 4,5-bisphosphate + Orthophosphate (R04513, EC 3.1.3.67). Catalysed by phosphatidylinositol-3,4,5-trisphosphate 3-phosphatase and dual-specificity protein phosphatase PTEN: daf-18.
1-Phosphatidyl-D-myo-inositol 4,5-bisphosphate => 1-Phosphatidyl-1D-myo-inositol 4-phosphate. 1-Phosphatidyl-D-myo-inositol 4,5-bisphosphate + H2O <=> 1-Phosphatidyl-1D-myo-inositol 4-phosphate + Orthophosphate (R04404, EC 3.1.3.36). Catalysed by inositol polyphosphate 5-phosphatase INPP5B/F: ocrl-1 (CELE_C16C2.3); inositol polyphosphate 5-phosphatase INPP5E: inpp-1 (CELE_T25B9.10); synaptojanin: unc-26 (CELE_JC8.10).
1-Phosphatidyl-1D-myo-inositol 4-phosphate => 1-Phosphatidyl-1D-myo-inositol 3,4-bisphosphate. ATP + 1-Phosphatidyl-1D-myo-inositol 4-phosphate <=> ADP + 1-Phosphatidyl-1D-myo-inositol 3,4-bisphosphate (R05795, EC 2.7.1.154). Catalysed by phosphatidylinositol-4-phosphate 3-kinase: piki-1.
1-Phosphatidyl-1D-myo-inositol 3,5-bisphosphate => 1-Phosphatidyl-1D-myo-inositol 5-phosphate. 1-Phosphatidyl-1D-myo-inositol 3,5-bisphosphate + H2O <=> 1-Phosphatidyl-1D-myo-inositol 5-phosphate + Orthophosphate (R10928, EC 3.1.3.95). Catalysed by myotubularin-related protein 1/2: mtm-1 (CELE_Y110A7A.5); myotubularin-related protein 3/4: mtm-3 (CELE_T24A11.1); myotubularin-related protein 6/7/8: mtm-6 (CELE_F53A2.8).
1-Phosphatidyl-1D-myo-inositol 5-phosphate => 1-Phosphatidyl-D-myo-inositol 4,5-bisphosphate. ATP + 1-Phosphatidyl-1D-myo-inositol 5-phosphate <=> ADP + 1-Phosphatidyl-D-myo-inositol 4,5-bisphosphate (R05803, EC 2.7.1.149). Catalysed by 1-phosphatidylinositol-5-phosphate 4-kinase: ppk-2 (CELE_Y48G9A.8).
1-Phosphatidyl-D-myo-inositol 4,5-bisphosphate => Phosphatidylinositol-3,4,5-trisphosphate. ATP + 1-Phosphatidyl-D-myo-inositol 4,5-bisphosphate <=> ADP + Phosphatidylinositol-3,4,5-trisphosphate (R04545, EC 2.7.1.153). Catalysed by phosphatidylinositol-4,5-bisphosphate 3-kinase catalytic subunit alpha/beta/delta: age-1 (CELE_B0334.8).
Phosphatidylinositol-3,4,5-trisphosphate => 1-Phosphatidyl-1D-myo-inositol 3,4-bisphosphate. Phosphatidylinositol-3,4,5-trisphosphate + H2O <=> 1-Phosphatidyl-1D-myo-inositol 3,4-bisphosphate + Orthophosphate (R09827, EC 3.1.3.36). Catalysed by inositol polyphosphate 5-phosphatase INPP5B/F: ocrl-1; inositol polyphosphate 5-phosphatase INPP5E: inpp-1; synaptojanin: unc-26.
1-Phosphatidyl-1D-myo-inositol 3,5-bisphosphate => 1-Phosphatidyl-1D-myo-inositol 3-phosphate. 1-Phosphatidyl-1D-myo-inositol 3,5-bisphosphate + H2O <=> 1-Phosphatidyl-1D-myo-inositol 3-phosphate + Orthophosphate (R12124, EC 3.1.3.-). Catalysed by phosphatidylinositol 3,5-bisphosphate 5-phosphatase: figo-1 (CELE_C34B7.2).
1-Phosphatidyl-1D-myo-inositol 4-phosphate => 1-Phosphatidyl-D-myo-inositol. 1-Phosphatidyl-1D-myo-inositol 4-phosphate + H2O <=> 1-Phosphatidyl-D-myo-inositol + Orthophosphate (R11680, EC 3.1.3.-). Catalysed by phosphatidylinositol 4-phosphatase: sacm-1L (CELE_F30A10.6); phosphatidylinositol 4-phosphatase: sac-2 (CELE_W09C5.7).
D-myo-Inositol 1,4,5-trisphosphate => 1D-myo-Inositol 1,4-bisphosphate. D-myo-Inositol 1,4,5-trisphosphate + H2O <=> 1D-myo-Inositol 1,4-bisphosphate + Orthophosphate (R03394, EC 3.1.3.56). Catalysed by inositol polyphosphate 5-phosphatase INPP5A: ipp-5.
myo-Inositol 4-phosphate => myo-Inositol. myo-Inositol 4-phosphate + H2O <=> myo-Inositol + Orthophosphate (R01186, EC 3.1.3.25). Catalysed by myo-inositol-1(or 4)-monophosphatase: ttx-7.
D-myo-Inositol 1,4,5-trisphosphate => 1D-myo-Inositol 1,4,5,6-tetrakisphosphate. ATP + D-myo-Inositol 1,4,5-trisphosphate <=> ADP + 1D-myo-Inositol 1,4,5,6-tetrakisphosphate (R05800, EC 2.7.1.151). Catalysed by inositol-polyphosphate multikinase: ipmk-1.
1D-myo-Inositol 1,4,5,6-tetrakisphosphate => 1D-myo-Inositol 1,3,4,5,6-pentakisphosphate. ATP + 1D-myo-Inositol 1,4,5,6-tetrakisphosphate <=> ADP + 1D-myo-Inositol 1,3,4,5,6-pentakisphosphate (R05801, EC 2.7.1.151). Catalysed by inositol-polyphosphate multikinase: ipmk-1.
Phytic acid => 1-Diphosinositol pentakisphosphate. ATP + Phytic acid <=> ADP + 1-Diphosinositol pentakisphosphate (R05799, EC 2.7.4.24). Catalysed by inositol-hexakisphosphate/diphosphoinositol-pentakisphosphate 1-kinase: F46F11.1 (CELE_F46F11.1).
1-Diphosinositol pentakisphosphate => 1D-myo-Inositol 1,5-bis(diphosphate) 2,3,4,6-tetrakisphosphate. ATP + 1-Diphosinositol pentakisphosphate <=> ADP + 1D-myo-Inositol 1,5-bis(diphosphate) 2,3,4,6-tetrakisphosphate (R10548, EC 2.7.4.21). Catalysed by inositol-hexakisphosphate 5-kinase: F30A10.3 (CELE_F30A10.3).
Phytic acid => 5-PP-InsP5. ATP + Phytic acid <=> ADP + 5-PP-InsP5 (R09087, EC 2.7.4.21). Catalysed by inositol-hexakisphosphate 5-kinase: F30A10.3.
5-PP-InsP5 => 1D-myo-Inositol 1,5-bis(diphosphate) 2,3,4,6-tetrakisphosphate. ATP + 5-PP-InsP5 <=> ADP + 1D-myo-Inositol 1,5-bis(diphosphate) 2,3,4,6-tetrakisphosphate (R08964, EC 2.7.4.24). Catalysed by inositol-hexakisphosphate/diphosphoinositol-pentakisphosphate 1-kinase: F46F11.1.
D-Glucose 6-phosphate <=> 1D-myo-Inositol 3-phosphate (R07324, EC 5.5.1.4). Catalysed by myo-inositol-1-phosphate synthase: inos-1 (CELE_VF13D12L.1).

[Compounds on the reference map, across all species]
Acetyl-CoA; D-Glucose 6-phosphate; Glycerone phosphate; D-Glyceraldehyde 3-phosphate; myo-Inositol; D-Glucuronate; 3-Oxopropanoate; D-Tagaturonate; 1,2-Diacyl-sn-glycerol; 2,4,6/3,5-Pentahydroxycyclohexanone; Inositol 1-phosphate; 1-Phosphatidyl-D-myo-inositol; Phytic acid; 1D-myo-Inositol 1,4-bisphosphate; 1D-myo-Inositol 1,3,4-trisphosphate; D-myo-Inositol 1,4,5-trisphosphate; 1D-myo-Inositol 1,3,4,5-tetrakisphosphate; 1-Phosphatidyl-1D-myo-inositol 4-phosphate; 1D-myo-Inositol 1,3,4,5,6-pentakisphosphate; myo-Inositol 4-phosphate; D-Bornesitol; L-Bornesitol; 1D-myo-Inositol 3-phosphate; D-myo-Inositol 1,3-bisphosphate; D-myo-Inositol 3,4-bisphosphate; 3D-3,5/4-Trihydroxycyclohexane-1,2-dione; 1D-myo-Inositol 1,3,4,6-tetrakisphosphate; 1D-myo-Inositol 3,4,5,6-tetrakisphosphate; 1-Phosphatidyl-1D-myo-inositol 3-phosphate; D-myo-Inositol 1,2,4,5,6-pentakisphosphate; Inositol 1,2,3,5,6-pentakisphosphate; 1-Phosphatidyl-D-myo-inositol 4,5-bisphosphate; Phosphatidylinositol-3,4,5-trisphosphate; scyllo-Inositol; 2-Deoxy-5-keto-D-gluconic acid; 2-Deoxy-5-keto-D-gluconic acid 6-phosphate; 1-Diphosinositol pentakisphosphate; 5-PP-InsP5; 1-Phosphatidyl-1D-myo-inositol 3,4-bisphosphate; 1D-myo-Inositol 1,4,5,6-tetrakisphosphate; 1-Phosphatidyl-1D-myo-inositol 3,5-bisphosphate; 1-Phosphatidyl-1D-myo-inositol 5-phosphate; 5-Deoxy-D-glucuronate; CDP-1L-myo-inositol; Bis(1L-myo-inositol)-3,1'-phosphate 1-phosphate; 1D-chiro-Inositol; 1-Keto-D-chiro-inositol; 1D-myo-Inositol 1,5-bis(diphosphate) 2,3,4,6-tetrakisphosphate; 3-Dehydro-scyllo-inosose; 5-Dehydro-L-gluconate

[Modules complete in this genome]
Inositol phosphate metabolism, PI=> PIP2 => Ins(1,4,5)P3 => Ins(1,3,4,5)P4 (M00130)

[Related pathways]
Glycolysis / Gluconeogenesis; Citrate cycle (TCA cycle); Pentose and glucuronate interconversions; Glycerophospholipid metabolism

[References]
Yoshida K et al. The fifth gene of the iol operon of Bacillus subtilis, iolE, encodes 2-keto-myo-inositol dehydratase. Microbiology 150:571-80 (2004) doi:10.1099/mic.0.26768-0
Yoshida K et al. myo-Inositol catabolism in Bacillus subtilis. J Biol Chem 283:10415-24 (2008) doi:10.1074/jbc.M708043200
